# D-Amino acid metabolism - Koleobacter methoxysyntrophicus
KEGG pathway kme00470
Organism: Koleobacter methoxysyntrophicus (Prokaryotes > Bacteria > Clostridia > Koleobacter)
Projected from a reference pathway through KEGG orthologs, so not all of it need apply to this organism.
Class: Metabolism > Metabolism of other amino acids

[Reactions]
L-Histidine <=> D-Histidine (R12313, EC 5.1.1.24). Catalysed by histidine racemase: H0A61_01263.
D-Ornithine <=> 5-Amino-2-oxopentanoic acid. D-Ornithine + 2-Oxo acid <=> 5-Amino-2-oxopentanoic acid + D-Amino acid (R02459, EC 2.6.1.21). Catalysed by D-alanine transaminase: dat (H0A61_00836).
D-Ornithine <=> (2R,4S)-2,4-Diaminopentanoate (R02461, EC 5.4.3.5). Catalysed by D-ornithine 4,5-aminomutase subunit beta: oraE (H0A61_00507); D-ornithine 4,5-aminomutase subunit alpha: oraS (H0A61_00508).
(2R,4S)-2,4-Diaminopentanoate <=> 2-Amino-4-oxopentanoic acid. (2R,4S)-2,4-Diaminopentanoate + H2O + NAD+ <=> 2-Amino-4-oxopentanoic acid + Ammonia + NADH + H+ (R04200, EC 1.4.1.12, 1.4.1.26). Catalysed by 2,4-diaminopentanoate dehydrogenase: ord (H0A61_00511).
(2R,4S)-2,4-Diaminopentanoate <=> 2-Amino-4-oxopentanoic acid. (2R,4S)-2,4-Diaminopentanoate + NADP+ + H2O <=> 2-Amino-4-oxopentanoic acid + NADPH + Ammonia + H+ (R04201, EC 1.4.1.12). Catalysed by 2,4-diaminopentanoate dehydrogenase: ord.
D-Arginine <=> 5-Guanidino-2-oxopentanoate. D-Arginine + 2-Oxo acid <=> 5-Guanidino-2-oxopentanoate + D-Amino acid (R02924, EC 2.6.1.21). Catalysed by D-alanine transaminase: dat.
L-Alanine <=> D-Alanine (R00401, EC 5.1.1.1). Catalysed by alanine racemase: alr1_1 (H0A61_00182), alr1_2 (H0A61_02325).
D-Alanine <=> Pyruvate. D-Alanine + 2-Oxoglutarate <=> Pyruvate + D-Glutamate (R01148, EC 2.6.1.21). Catalysed by D-alanine transaminase: dat.
D-Alanine => D-Alanyl-D-alanine. ATP + 2 D-Alanine <=> ADP + Orthophosphate + D-Alanyl-D-alanine (R01150, EC 6.3.2.4). Catalysed by D-alanine-D-alanine ligase: ddl_1 (H0A61_01373), ddl_2 (H0A61_02080), ddl_3 (H0A61_02652).
D-Alanine <=> Pyruvate. D-Amino acid + Pyruvate <=> 2-Oxo acid + D-Alanine (R01344, EC 2.6.1.21). Catalysed by D-alanine transaminase: dat.
D-Glutamine => D-Glutamate. D-Glutamine + H2O <=> D-Glutamate + Ammonia (R01579, EC 3.5.1.2). Catalysed by phosphoribosylformylglycinamidine synthase subunit PurQ / glutaminase: purQ (H0A61_00330).
D-Glutamate => UDP-N-acetylmuramoyl-L-alanyl-D-glutamate. ATP + UDP-N-acetylmuramoyl-L-alanine + D-Glutamate <=> ADP + Orthophosphate + UDP-N-acetylmuramoyl-L-alanyl-D-glutamate (R02783, EC 6.3.2.9). Catalysed by UDP-N-acetylmuramoylalanine--D-glutamate ligase: murD (H0A61_02115).
N-Acetyl-D-glutamate <=> N-Acetyl-L-glutamate (R13097, EC 5.1.1.25). Catalysed by L-Ala-D/L-Glu epimerase / N-acetyl-D-glutamate racemase: H0A61_00677.
L-Glutamate <=> D-Glutamate (R00260, EC 5.1.1.3). Catalysed by glutamate racemase: murI (H0A61_01104).
L-Ornithine <=> D-Ornithine (R00672, EC 5.1.1.12). Catalysed by ornithine racemase: orr (H0A61_01371).
D-Phenylalanine <=> Phenylpyruvate. D-Phenylalanine + 2-Oxoglutarate <=> Phenylpyruvate + D-Glutamate (R01582, EC 2.6.1.21). Catalysed by D-alanine transaminase: dat.
L-Proline <=> D-Proline (R01255, EC 5.1.1.4). Catalysed by proline racemase: H0A61_02008.
D-Proline => 5-Aminopentanoate. 5-Aminopentanoate <=> D-Proline (R02825, EC 1.4.1.12). Catalysed by 2,4-diaminopentanoate dehydrogenase: ord.
LL-2,6-Diaminoheptanedioate <=> meso-2,6-Diaminoheptanedioate (R02735, EC 5.1.1.7). Catalysed by diaminopimelate epimerase: dapF_1 (H0A61_00373), dapF_2 (H0A61_02190).
meso-2,6-Diaminoheptanedioate => L-Lysine. meso-2,6-Diaminoheptanedioate <=> L-Lysine + CO2 (R00451, EC 4.1.1.20). Catalysed by diaminopimelate decarboxylase: lysA (H0A61_02484).
D-Lysine => 6-Amino-2-oxohexanoate. D-Lysine + 2-Oxo acid <=> 6-Amino-2-oxohexanoate + D-Amino acid (R02851, EC 2.6.1.21). Catalysed by D-alanine transaminase: dat.
D-Lysine <=> (2R,5S)-2,5-Diaminohexanoate (R02852, EC 5.4.3.3). Catalysed by beta-lysine 5,6-aminomutase alpha subunit: kamD (H0A61_00950); beta-lysine 5,6-aminomutase beta subunit: H0A61_00949.
(2R,5S)-2,5-Diaminohexanoate => 2-Amino-5-oxohexanoate. (2R,5S)-2,5-Diaminohexanoate + H2O + NAD+ <=> 2-Amino-5-oxohexanoate + Ammonia + NADH + H+ (R04687, EC 1.4.1.12). Catalysed by 2,4-diaminopentanoate dehydrogenase: ord.
(2R,5S)-2,5-Diaminohexanoate => 2-Amino-5-oxohexanoate. (2R,5S)-2,5-Diaminohexanoate + H2O + NADP+ <=> 2-Amino-5-oxohexanoate + Ammonia + NADPH + H+ (R04688, EC 1.4.1.12). Catalysed by 2,4-diaminopentanoate dehydrogenase: ord.
